L-arginine biosynthesis in Idiomarina aquatica

Class: Amino-acid biosynthesis. Proteins placed by automatic annotation (unreviewed entries).

Sub-pathway: N(2)-acetyl-L-ornithine from L-glutamate
Step 3 of 4: N-acetyl-gamma-glutamyl-phosphate reductase (EC 1.2.1.38). Genes: argC (DEU29_10323, A0A4R6PM53)
  N-acetyl-L-glutamate 5-semialdehyde + phosphate + NADP(+) = N-acetyl-L-glutamyl 5-phosphate + NADPH + H(+) [RHEA:21588]
Step 4 of 4: acetylornithine transaminase (EC 2.6.1.11). Genes: argD (DEU29_10622, A0A4R6PIR7)
  N(2)-acetyl-L-ornithine + 2-oxoglutarate = N-acetyl-L-glutamate 5-semialdehyde + L-glutamate [RHEA:18049]

Sub-pathway: carbamoyl phosphate from bicarbonate
Step 1 of 1: carbamoyl-phosphate synthase (glutamine-hydrolyzing) (EC 6.3.5.5). Genes: carA (DEU29_104101, A0A4R6PLB8)
  hydrogencarbonate + L-glutamine + 2 ATP + H2O = carbamoyl phosphate + L-glutamate + 2 ADP + phosphate + 2 H(+) [RHEA:18633]
  L-glutamine + H2O = L-glutamate + NH4(+) [RHEA:15889]
Step 1 of 1: carbamoyl-phosphate synthase (glutamine-hydrolyzing) (EC 6.3.5.5); carbamoyl-phosphate synthase (ammonia) (EC 6.3.4.16). Genes: carB (DEU29_104102, A0A4R6PKN9)
  hydrogencarbonate + L-glutamine + 2 ATP + H2O = carbamoyl phosphate + L-glutamate + 2 ADP + phosphate + 2 H(+) [RHEA:18633]
  hydrogencarbonate + NH4(+) + 2 ATP = carbamoyl phosphate + 2 ADP + phosphate + 2 H(+) [RHEA:18029]

Sub-pathway: L-arginine from L-ornithine and carbamoyl phosphate
Step 2 of 3: argininosuccinate synthase (EC 6.3.4.5). Genes: argG (DEU29_10320, A0A4V6PUR8)
  L-citrulline + L-aspartate + ATP = 2-(N(omega)-L-arginino)succinate + AMP + diphosphate + H(+) [RHEA:10932]
Step 3 of 3: argininosuccinate lyase (EC 4.3.2.1); amino-acid N-acetyltransferase (EC 2.3.1.1). Genes: argH (DEU29_10319, A0A4R6PLN6)
  2-(N(omega)-L-arginino)succinate = fumarate + L-arginine [RHEA:24020]
  L-glutamate + acetyl-CoA = N-acetyl-L-glutamate + CoA + H(+) [RHEA:24292]

Not placed at a step:
Other members. Genes: argR (DEU29_1332, A0A4V3CMB0)
